NOD-like receptor signaling pathway - Miniopterus natalensis (Natal long-fingered bat)
KEGG pathway mna04621
Organism: Miniopterus natalensis (Natal long-fingered bat) (Eukaryotes > Animals > Mammals > Chiroptera)
Derived from the reference map by orthology, which does not show that the pathway is active here.
Class: Organismal Systems > Immune system

Specific families of pattern recognition receptors are responsible for detecting various pathogens and generating innate immune responses. The intracellular NOD-like receptor (NLR) family contains more than 20 members in mammals and plays a pivotal role in the recognition of intracellular ligands. NOD1 and NOD2, two prototypic NLRs, sense the cytosolic presence of the bacterial peptidoglycan fragments that escaped from endosomal compartments, driving the activation of NF-{kappa}B and MAPK, cytokine production and apoptosis. On the other hand, a different set of NLRs induces caspase-1 activation through the assembly of multiprotein complexes called inflammasomes. The activated of caspase-1 regulates maturation of the pro-inflammatory cytokines IL-1B, IL-18 and drives pyroptosis.

[Interactions and regulation (reference wiring, genes placed by orthology)]
- SUGT1 activates NOD1.
- NOD1 activates ATG16L1 and RIPK2.
- ATG16L1 binds ATG5 and ATG12.
- ATG16L1 activates GABARAPL2 group (GABARAPL2, GABARAPL1, GABARAP, MAP1LC3B, MAP1LC3A).
- ATG12 activates GABARAPL2 group.
- ATG5 binds ATG12.
- ATG5 activates GABARAPL2 group.
- RIPK2 activates IKBKG.
- IKBKG binds CHUK/IKBKB.
- CHUK/IKBKB phosphorylates NFKBIA/NFKBIB.
- NFKBIA/NFKBIB dissociates from NFKB1/RELA.
- NFKB1/RELA activates IL1B, IL18, IL6, TNF, CXCL8, 107534487 [CXCL1_2_3], 107532582 [CCL2], CCL5 and CAMP.
- RIPK2 activates TAB1/TAB2/TAB3 and TRAF3.
- TRAF3 activates IKBKE.
- IKBKE binds TBK1 and TANK.
- IKBKE activates IRF3/IRF7 by phosphorylation.
- IRF3/IRF7 activates IFNB1.
- TAB1/TAB2/TAB3 binds MAP3K7.
- MAP3K7 activates CHUK/IKBKB, MAPK3/MAPK1, MAPK10/MAPK8/MAPK9 and MAPK13 group (MAPK13, MAPK14, MAPK12, MAPK11) by phosphorylation.
- MAPK3/MAPK1 activates JUN by phosphorylation.
- JUN activates IL1B, IL18, IL6, TNF, CXCL8, 107534487 [CXCL1_2_3], 107532582 [CCL2], CCL5 and CAMP.
- MAPK13 group activates JUN by phosphorylation.
- MAPK10/MAPK8/MAPK9 activates JUN by phosphorylation.
- SHARPIN/RBCK1/RNF31 activates RIPK2 by ubiquitination.
- XIAP activates RIPK2 by ubiquitination.
- BIRC2/107532418 [BIRC2_3] activates RIPK2 by ubiquitination.
- CARD6 activates RIPK2.
- TRIP6 activates RIPK2.
- CARD9 activates RIPK2.
- TRAF2/TRAF5/TRAF6 activates RIPK2.
- TNFAIP3 activates RIPK2.
- NOD2 activates MAVS.
- MAVS activates TRAF3.
- ERBIN inhibits NOD2.
- NOD2 activates RIPK2, ATG12, ATG5 and ATG16L1.
- NLRX1 inhibits MAVS.
- ATP activates P2RX7.
- CTSB activates NLRP3.
- NLRP3 binds PYCARD.
- PYCARD binds CASP1.
- BCL2 inhibits NLRP1.
- NLRP1 binds PYCARD.
- PYCARD activates CASP1.
- BCL2L1 inhibits NLRP1.
- NOD2 activates NLRP1.
- IRF9 binds STAT1/STAT2.
- Calcium cation activates CASR/GPRC6A.
- CASR/GPRC6A activates PLCB2 group (PLCB2, PLCB4, PLCB1, PLCB3).
- PLCB2 group activates D-myo-Inositol 1,4,5-trisphosphate.
- D-myo-Inositol 1,4,5-trisphosphate activates ITPR1/ITPR2/ITPR3.
- ITPR1/ITPR2/ITPR3 activates Calcium cation.
- Calcium cation activates NLRP3.
- RNASEL activates DHX33.
- DHX33 binds MAVS.
- MAVS activates NLRP3 by binding.
- MAVS binds MFN1/MFN2.
- NEK7 activates NLRP3.
- BRCC3 activates NLRP3.
- GPSM3 inhibits NLRP3.
- PYDC1 inhibits PYCARD.
- CASP8 activates CASP1.
- CASP8 binds FADD.
- 107532383 [CASP12] inhibits CASP1.
- 107532339 [CARD16_17_18] inhibits CASP1.
- 107532382 [CASP4] activates GSDMD.
- GSDMD activates NLRP3.
- TLR4 activates TICAM1 and MYD88.
- TICAM1 activates IRF3/IRF7.
- MYD88 activates IRAK4.
- IRAK4 binds TRAF6.
- IRAK4 activates IKBKG.
- NFKBIA/NFKBIB activates NFKB1/RELA by dissociation.
- NFKB1/RELA activates NLRP3.
- TRAF6 binds IKBKG.
- IFNB1 activates IFNAR1.
- IFNAR1 activates JAK1 and TYK2.
- JAK1 binds TYK2.
- JAK1 activates STAT1/STAT2.
- NAMPT activates CYBB.
- CYBB binds CYBA.
- L-Homocysteine activates CYBB.
- RIPK1/RIPK3 activates DNM1L.
- TXNIP binds TXN/TXN2.
- TXNIP activates NLRP3.
- SUGT1 activates NLRP3.
- SUGT1 binds HSP90AB1/HSP90AA1.
- HSP90AB1/HSP90AA1 binds NLRP3.
- NLRP6 binds PYCARD.
- Nitric oxide inhibits NLRP3.
- MEFV binds PSTPIP1.
- MEFV inhibits PYCARD.
- NAIP activates NLRC4.
- NLRC4 binds PYCARD.
- NLRP12 binds PYCARD.
- CASP1 activates IL1B, IL18 and GSDMD.
- NLRP12 inhibits NFKB1/RELA.
- RHOA activates PKN1/PKN2.
- PRKCD activates NLRC4 by phosphorylation.
- STING1 activates TBK1.
- TBK1 activates IRF3/IRF7 and NFKB1/RELA.
- NFKB1/RELA activates IFNB1.
- The complex of PKN1/PKN2 + YWHAE inhibits MEFV by phosphorylation.
- MEFV binds PYCARD.
- PSTPIP1 activates MEFV.

[Genes]
- NOD1 (107544418): nucleotide-binding oligomerization domain-containing protein 1 [K08727]
- RIPK2 (107526473): receptor-interacting serine/threonine-protein kinase 2 [K08846; EC 2.7.11.1]
- IKBKG (107544156): NF-kappa-B essential modulator [K07210]
- CHUK (107542599): inhibitor of nuclear factor kappa-B kinase subunit alpha isoform X1 [K04467; EC 2.7.11.10]
- IKBKB (107523913): inhibitor of nuclear factor kappa-B kinase subunit beta isoform X1 [K07209; EC 2.7.11.10]
- NFKBIB (107532199): NF-kappa-B inhibitor beta isoform X1 [K02581]
- NFKBIA (107526117): NF-kappa-B inhibitor alpha [K04734]
- NFKB1 (107545508): nuclear factor NF-kappa-B p105 subunit isoform X1 [K02580]
- RELA (107533544): transcription factor p65 [K04735]
- IL1B (107528631): interleukin-1 beta [K04519]
- IL18 (107531295): interleukin-18 [K05482]
- IL6 (107540295): interleukin-6 [K05405]
- TNF (107538974): tumor necrosis factor [K03156]
- CXCL8 (107534494): interleukin-8 [K10030]
- 107534487: permeability factor 2-like [K05505]
- 107532582: C-C motif chemokine 2-like [K14624]
- CCL5 (107528872): C-C motif chemokine 5 [K12499]
- CAMP (107529421): cathelicidin antimicrobial peptide [K13916]
- 107541945: beta-defensin 103-like [K23126]
- NOD2 (107531027): nucleotide-binding oligomerization domain-containing protein 2 [K10165]
- MAP3K7 (107533446): mitogen-activated protein kinase kinase kinase 7 isoform X1 [K04427; EC 2.7.11.25]
- TAB1 (107531263): TGF-beta-activated kinase 1 and MAP3K7-binding protein 1 isoform X1 [K04403]
- TAB2 (107545742): TGF-beta-activated kinase 1 and MAP3K7-binding protein 2 [K04404]
- TAB3 (107534451): TGF-beta-activated kinase 1 and MAP3K7-binding protein 3 isoform X1 [K12793]
- MAPK3 (107541504): LOW QUALITY PROTEIN: mitogen-activated protein kinase 3 [K04371; EC 2.7.11.24]
- MAPK1 (107530451): mitogen-activated protein kinase 1 [K04371; EC 2.7.11.24]
- MAPK10 (107537133): mitogen-activated protein kinase 10 isoform X1 [K04440; EC 2.7.11.24]
- MAPK8 (107527953): mitogen-activated protein kinase 8 isoform X1 [K04440; EC 2.7.11.24]
- MAPK9 (107528432): mitogen-activated protein kinase 9 isoform X1 [K04440; EC 2.7.11.24]
- MAPK13 (107545565): mitogen-activated protein kinase 13 [K04441; EC 2.7.11.24]
- MAPK14 (107545613): mitogen-activated protein kinase 14 isoform X1 [K04441; EC 2.7.11.24]
- MAPK12 (107536041): mitogen-activated protein kinase 12 [K04441; EC 2.7.11.24]
- MAPK11 (107536051): mitogen-activated protein kinase 11 [K04441; EC 2.7.11.24]
- JUN (107536966): transcription factor AP-1 [K04448]
- ATG16L1 (107530749): autophagy-related protein 16-1 isoform X1 [K17890]
- ATG5 (107540698): autophagy protein 5 isoform X1 [K08339]
- ATG12 (107546475): LOW QUALITY PROTEIN: ubiquitin-like protein ATG12 [K08336]
- GABARAPL2 (107524724): gamma-aminobutyric acid receptor-associated protein-like 2 [K08341]
- GABARAPL1 (107544101): gamma-aminobutyric acid receptor-associated protein-like 1 [K08341]
- GABARAP (107544523): gamma-aminobutyric acid receptor-associated protein [K08341]
- MAP1LC3B (107525472): microtubule-associated proteins 1A/1B light chain 3B [K10435]
- MAP1LC3A (107537212): microtubule-associated proteins 1A/1B light chain 3A [K10435]
- SUGT1 (107531368): protein SGT1 homolog [K12795]
- SHARPIN (107539988): sharpin [K20894]
- RBCK1 (107527772): ranBP-type and C3HC4-type zinc finger-containing protein 1 isoform X1 [K10630; EC 2.3.2.31]
- RNF31 (107531721): E3 ubiquitin-protein ligase RNF31 [K11974; EC 2.3.2.31]
- XIAP (107524984): E3 ubiquitin-protein ligase XIAP [K04725; EC 2.3.2.27]
- CARD6 (107545892): caspase recruitment domain-containing protein 6 [K12797]
- TRIP6 (107540915): thyroid receptor-interacting protein 6 [K12792]
- ERBIN (107529313): protein LAP2 isoform X1 [K12796]
- BIRC2 (107532417): baculoviral IAP repeat-containing protein 2 [K16060]
- 107532418: baculoviral IAP repeat-containing protein 3-like [K16060]
- TRAF2 (107536208): TNF receptor-associated factor 2 [K03173; EC 2.3.2.27]
- TRAF5 (107538857): TNF receptor-associated factor 5 [K09849]
- TRAF6 (107531990): TNF receptor-associated factor 6 [K03175; EC 2.3.2.27]
- CARD9 (107535599): caspase recruitment domain-containing protein 9 [K12794]
- TNFAIP3 (107530982): tumor necrosis factor alpha-induced protein 3 [K11859; EC 3.4.19.12]
- MAVS (107536394): mitochondrial antiviral-signaling protein [K12648]
- TRAF3 (107538601): TNF receptor-associated factor 3 [K03174]
- TBK1 (107527094): serine/threonine-protein kinase TBK1 isoform X1 [K05410; EC 2.7.11.10]
- IKBKE (107538891): inhibitor of nuclear factor kappa-B kinase subunit epsilon [K07211; EC 2.7.11.10]
- TANK (107524265): TRAF family member-associated NF-kappa-B activator isoform X1 [K12650]
- IRF3 (107531880): interferon regulatory factor 3 [K05411]
- IRF7 (107542325): interferon regulatory factor 7 [K09447]
- IFNB1 (107531433): interferon beta [K05415]
- NLRX1 (107533090): NLR family member X1 [K12653]
- ANTXR2 (107537134): anthrax toxin receptor 2 [K20909]
- ANTXR1 (107545938): anthrax toxin receptor 1 [K20909]
- NLRP1 (107527983): NACHT, LRR and PYD domains-containing protein 1 [K12798]
- PYCARD (107540813): apoptosis-associated speck-like protein containing a CARD isoform X1 [K12799]
- CASP1 (107532340): caspase-1-like [K01370; EC 3.4.22.36]
- BCL2 (107545431): apoptosis regulator Bcl-2 [K02161]
- BCL2L1 (107527777): bcl-2-like protein 1 [K04570]
- CTSB (107527504): cathepsin B isoform X1 [K01363; EC 3.4.22.1]
- NLRP3 (107529863): NACHT, LRR and PYD domains-containing protein 3 [K12800]
- PANX1 (107532361): pannexin-1 [K03443]
- P2RX7 (107529593): P2X purinoceptor 7 [K05220]
- TRPM2 (107537463): transient receptor potential cation channel subfamily M member 2 [K04977; EC 3.6.1.13]
- TRPM7 (107534881): transient receptor potential cation channel subfamily M member 7 isoform X1 [K04982; EC 2.7.11.1]
- TRPV2 (107524567): transient receptor potential cation channel subfamily V member 2 [K04971]
- CASR (107527344): extracellular calcium-sensing receptor [K04612]
- GPRC6A (107526315): G-protein coupled receptor family C group 6 member A isoform X1 [K04622]
- PLCB2 (107542967): 1-phosphatidylinositol 4,5-bisphosphate phosphodiesterase beta-2 [K05858; EC 3.1.4.11]
- PLCB4 (107536366): 1-phosphatidylinositol 4,5-bisphosphate phosphodiesterase beta-4 isoform X1 [K05858; EC 3.1.4.11]
- PLCB1 (107536369): 1-phosphatidylinositol 4,5-bisphosphate phosphodiesterase beta-1 [K05858; EC 3.1.4.11]
- PLCB3 (107539797): 1-phosphatidylinositol 4,5-bisphosphate phosphodiesterase beta-3 [K05858; EC 3.1.4.11]
- ITPR1 (107529142): inositol 1,4,5-trisphosphate receptor type 1 [K04958]
- ITPR2 (107525255): inositol 1,4,5-trisphosphate receptor type 2 [K04959]
- ITPR3 (107541588): inositol 1,4,5-trisphosphate receptor type 3 [K04960]
- VDAC1 (107525398): voltage-dependent anion-selective channel protein 1 [K05862]
- VDAC2 (107545842): voltage-dependent anion-selective channel protein 2 [K15040]
- VDAC3 (107523910): voltage-dependent anion-selective channel protein 3 isoform X1 [K15041]
- MCU (107545816): calcium uniporter protein, mitochondrial [K20858]
- 107529575: 2'-5'-oligoadenylate synthase 1-like [K14216; EC 2.7.7.84]
- OAS3 (107529617): 2'-5'-oligoadenylate synthase 3-like [K14216; EC 2.7.7.84]
- 107545518: 2'-5'-oligoadenylate synthase 1-like [K14216; EC 2.7.7.84]
- RNASEL (107546295): 2-5A-dependent ribonuclease [K01165]
- DHX33 (107528050): putative ATP-dependent RNA helicase DHX33 [K17820; EC 5.6.2.6]
- MFN1 (107541104): mitofusin-1 isoform X1 [K21356; EC 3.6.5.-]
- MFN2 (107531559): mitofusin-2 [K06030; EC 3.6.5.-]
- RIPK1 (107542939): receptor-interacting serine/threonine-protein kinase 1 [K02861; EC 2.7.11.1]
- RIPK3 (107531682): receptor-interacting serine/threonine-protein kinase 3 [K08847; EC 2.7.11.1]
- DNM1L (107528369): dynamin-1-like protein isoform X1 [K17065; EC 3.6.5.5]
- NAMPT (107530827): nicotinamide phosphoribosyltransferase [K03462; EC 2.4.2.12]
- CYBB (107540071): cytochrome b-245 heavy chain [K21421; EC 1.-.-.-]
- CYBA (107525738): LOW QUALITY PROTEIN: cytochrome b-245 light chain [K08009]
- TXNIP (107529104): thioredoxin-interacting protein [K20910]
- TXN (107537627): thioredoxin [K03671]
- TXN2 (107544767): thioredoxin, mitochondrial isoform X1 [K03671]
- NEK7 (107540243): serine/threonine-protein kinase Nek7 isoform X1 [K20876; EC 2.7.11.34]
- BRCC3 (107540220): lys-63-specific deubiquitinase BRCC36 [K11864; EC 3.4.19.-]
- HSP90AB1 (107536915): heat shock protein HSP 90-beta [K04079]
- HSP90AA1 (107536502): heat shock protein HSP 90-alpha [K04079]
- GPSM3 (107538972): G-protein-signaling modulator 3 [K15838]
- PYDC1 (107540798): pyrin domain-containing protein 1 [K12802]
- MEFV (107535793): pyrin [K12803]
- PSTPIP1 (107538057): proline-serine-threonine phosphatase-interacting protein 1 [K12804]
- CASP8 (107533931): caspase-8 [K04398; EC 3.4.22.61]
- FADD (107542171): FAS-associated death domain protein [K02373]
- 107532383: caspase-12-like isoform X1 [K04741; EC 3.4.22.-]
- 107532339: caspase recruitment domain-containing protein 18-like [K12806]
- NLRP6 (107544440): NACHT, LRR and PYD domains-containing protein 6 [K20863]
- NLRP12 (107540453): NACHT, LRR and PYD domains-containing protein 12 isoform X1 [K20865]
- NAIP (107537803): baculoviral IAP repeat-containing protein 1 [K12807]
- NLRC4 (107541770): NLR family CARD domain-containing protein 4 isoform X1 [K12805]
- PRKCD (107534935): protein kinase C delta type isoform X1 [K06068; EC 2.7.11.13]
- GBP5 (107535772): guanylate-binding protein 5 [K20898]
- TP53BP1 (107535995): tumor suppressor p53-binding protein 1 isoform X1 [K20915]
- RHOA (107529450): transforming protein RhoA [K04513]
- PKN1 (107542375): serine/threonine-protein kinase N1 isoform X1 [K06071; EC 2.7.11.13]
- PKN2 (107535768): serine/threonine-protein kinase N2 [K23691; EC 2.7.11.13]
- YWHAE (107535607): 14-3-3 protein epsilon [K06630]
- 107535763: guanylate-binding protein 1-like [K20899]
- 107535765: guanylate-binding protein 4-like [K20899]
- 107532382: caspase-13-like [K04394; EC 3.4.22.57, 3.4.22.64]
- GSDMD (107542742): gasdermin-D [K20917]
- IFNAR1 (107537477): interferon alpha/beta receptor 1 [K05130]
- JAK1 (107533604): tyrosine-protein kinase JAK1 [K11217; EC 2.7.10.2]
- TYK2 (107533300): non-receptor tyrosine-protein kinase TYK2 [K11219; EC 2.7.10.2]
- STAT1 (107540521): signal transducer and activator of transcription 1-alpha/beta isoform X1 [K11220]
- STAT2 (107546189): signal transducer and activator of transcription 2 [K11221]
- IRF9 (107531724): interferon regulatory factor 9 isoform X1 [K04693]
- TLR4 (107537636): toll-like receptor 4 [K10160]
- TICAM1 (107525658): TIR domain-containing adapter molecule 1 [K05842]
- MYD88 (107524328): myeloid differentiation primary response protein MyD88 [K04729]
- IRAK4 (107528202): interleukin-1 receptor-associated kinase 4 isoform X1 [K04733; EC 2.7.11.1]
- STING1 (107530112): stimulator of interferon genes protein [K12654]

[Compounds on the reference map, across all species]
ATP; Calcium cation; L-Homocysteine; Potassium cation; Nitric oxide; D-myo-Inositol 1,4,5-trisphosphate

[Related pathways]
- MAPK signaling pathway; NF-kappa B signaling pathway; Autophagy - animal; Toll-like receptor signaling pathway
